Trehalose biosynthesis in Kitasatospora xanthocidica

Class: Glycan biosynthesis. Proteins placed by automatic annotation (unreviewed entries).

Member: trehalose-phosphatase (EC 3.1.3.12). Genes: otsB (DR950_26750, A0A372ZZW1)
  alpha,alpha-trehalose 6-phosphate + H2O = alpha,alpha-trehalose + phosphate [RHEA:23420]
Other members. Genes: treZ (DR950_15515, A0A372ZUN2)
